Organism: Aurantiacibacter atlanticus. Proteins placed by automatic annotation (unreviewed entries).

Sub-pathway: protoheme from protoporphyrin-IX
Step 1 of 1: protoporphyrin ferrochelatase (EC 4.98.1.1); coproporphyrin ferrochelatase (EC 4.99.1.9). Genes: hemH (CP97_03665, A0A0H4VES0)
  heme b + 2 H(+) = protoporphyrin IX + Fe(2+) [RHEA:22584]
  Fe-coproporphyrin III + 2 H(+) = coproporphyrin III + Fe(2+) [RHEA:49572]

Pathway: protoheme biosynthesis (porphyrin-containing compound metabolism) in Aurantiacibacter atlanticus.
